Cadherin signaling - Anopheles maculipalpis
KEGG pathway amap04519
Organism: Anopheles maculipalpis (Eukaryotes > Animals > Insects > Diptera)
Derived from the reference map by orthology, which does not show that the pathway is active here.
Only part of this genome's gene assignments is listed here.

## Interactions and regulation (reference wiring, genes placed by orthology)
  The complex of Abi + HSPC300 + Hem + Sra-1 activates Arpc5 group (Arpc5, Arpc4, Arpc1, Arp3, Arp2, Arpc2, 126559281 [ARPC3]).
  wg group (wg, Wnt6, Wnt10, Wnt4) activates the complex of arr + fz2/fz/fz4.
  The complex of arr + fz2/fz/fz4 activates dsh.
  dsh inhibits the complex of 126557098 [GSK3B] + Axn.
  126559642 [CDH23] dissociates from p120ctn and arm.
  p120ctn activates Vav.
  p120ctn inhibits Rho1.
  Vav activates Cdc42.
  Rho1 activates 126566156 [ROCK1].
  126566156 [ROCK1] indirectly activates IKKbeta.
  IKKbeta activates cact by phosphorylation.
  cact dissociates from Rel.
  arm indirectly activates arm.
  arm dissociates from alpha-Cat.
  arm activates the complex of 126567992 [TCF7L2] + nej.
  alpha-Cat inhibits IKKbeta.
  126557098 [GSK3B] inhibits arm by phosphorylation.
  Axn activates the complex of 126557098 [GSK3B] + 126559135 [CSNK1A].
  126559642 [CDH23] binds arm and p120ctn.
  126559642 [CDH23] activates Egfr and Cad96Ca.
  p120ctn activates RhoGAPp190.
  RhoGAPp190 inhibits Rho1.
  arm binds alpha-Cat.
  alpha-Cat binds jub and cno/Vinc/Actn.
  alpha-Cat activates the complex of kibra + Mer.
  jub indirectly activates the complex of scalloped + yki.
  jub inhibits the complex of wts + mats.
  The complex of wts + mats inhibits the complex of scalloped + yki by phosphorylation.
  kibra activates the complex of wts + mats.
  Mer activates 126557378 [SAV1].
  126557378 [SAV1] activates wts by phosphorylation.
  Tao activates lic by phosphorylation.
  lic activates 126568306 [P38] by phosphorylation.
  126568306 [P38] activates Tao.
  Egfr indirectly activates Ras64B/Ras85D.
  Dsor1 activates rl by phosphorylation.
  The complex of Abi + HSPC300 + Hem + Sra-1 activates Arpc5 group.
  Sur-8 activates Ras64B/Ras85D.
  Cad99C binds 126559642 [CDH23].
  126559642 [CDH23] binds Sans/126557242 [USH1C].
  Sans/126557242 [USH1C] binds Myo31DF.
  126559642 [CDH23] binds Cad99C.
  Cad99C binds the complex of 126565617 [TMIE] + Cib2.
  wg group activates the complex of arr + fz2/fz/fz4.
  The complex of arr + fz2/fz/fz4 indirectly activates arm.
  arm activates the complex of 126567992 [TCF7L2] + nej.
  ds binds ft.
  ft binds sdt and Gug.
  stan binds the complex of stan + Vang.
  kug binds Gug, Abi group (Abi, Hem, Sra-1, HSPC300) and ena.
  The complex of stan + fz2/fz/fz4 activates dsh.
  dsh activates DAAM.
  DAAM dissociates from Rho1.
  Rho1 indirectly activates 126564780 [JNK]/126564819 [JNK].

## Genes
  Wnt6 (126564674): wingless-type MMTV integration site family, member 6 [K00445]
  Wnt4 (126564854): wingless-type MMTV integration site family, member 9 [K01064]
  Wnt10 (126565877): wingless-type MMTV integration site family, member 10 [K01357]
  arm (126568277): catenin beta 1 [K02105]
  Axn (126557185): axin 1 [K02157]
  dsh (126557384): segment polarity protein dishevelled [K02353]
  fz4 (126564360): frizzled 4 [K02354]
  fz2 (126555976): frizzled 5/8 [K02375]
  fz (126568011): frizzled 1/7 [K02432]
  Rel (126561089): nuclear factor NF-kappa-B p105 subunit [K02580]
  arr (126559926): low density lipoprotein receptor-related protein 5/6 [K03068]
  126557098: protein kinase shaggy-like [K03083; EC 2.7.11.26]
  wg (126564725): wingless-type MMTV integration site family, member 1 [K03209]
  Egfr (126563823): epidermal growth factor receptor isoform X1 [K04361; EC 2.7.10.1]
  Cad96Ca (126567938): tyrosine kinase receptor Cad96Ca [K04362; EC 2.7.10.1]
  Dsor1 (126558190): dual specificity mitogen-activated protein kinase kinase dSOR1 [K04368; EC 2.7.12.2]
  rl (126564810): mitogen-activated protein kinase 1 [K04371; EC 2.7.11.24]
  Cdc42 (126559150): cell division control protein 42 [K04393]
  Tao (126559703): serine/threonine-protein kinase Tao isoform X1 [K04429; EC 2.7.11.1]
  lic (126564468): dual specificity mitogen-activated protein kinase kinase 6 [K04432; EC 2.7.12.2]
  126564780: stress-activated protein kinase JNK isoform X1 [K04440; EC 2.7.11.24]
  126564819: stress-activated protein kinase JNK-like [K04440; EC 2.7.11.24]
  126568306: mitogen-activated protein kinase p38b-like isoform X1 [K04441; EC 2.7.11.24]
  126567992: protein pangolin, isoforms A/H/I/S-like isoform X1 [K04491]
  nej (126558859): histone lysine acetyltransferase CREBBP [K04498; EC 2.3.1.48]
  Psn (126557650): presenilin homolog isoform X1 [K04505; EC 3.4.23.-]
  Vang (126568033): vang-like [K04510]
  DAAM (126556764): dishevelled associated activator of morphogenesis [K04512]
  Rho1 (126563013): Ras homolog gene family, member A [K04513]
  126566156: rho-associated protein kinase 1 [K04514; EC 2.7.11.39]
  stan (126561240): protocadherin-like wing polarity protein stan [K04600]
  126562085: frizzled [K04690]
  cact (126564869): NF-kappa-B inhibitor alpha [K04734]
  Drl-2 (126561839): tyrosine-protein kinase Drl [K05128; EC 2.7.10.1]
  dnt (126564461): tyrosine-protein kinase Dnt [K05128; EC 2.7.10.1]
  Lcch3 (126557396): gamma-aminobutyric acid receptor subunit beta-like [K05181]
  Gug (126561265): arginine-glutamic acid dipeptide repeats protein [K05628]
  alpha-Cat (126557005): catenin alpha [K05691]
  Actn (126557026): actinin alpha 1/4 [K05699]
  Vinc (126561548): vinculin [K05700]
  cno (126556596): afadin [K05702]
  Vav (126564147): guanine nucleotide exchange factor VAV [K05730]
  RhoGAPp190 (126563000): glucocorticoid receptor DNA-binding factor 1 [K05732]
  ena (126567420): enabled [K05746]
  Sra-1 (126567190): cytoplasmic FMR1 interacting protein [K05749]
  Hem (126561480): NCK-associated protein 1 [K05750]
  Abi (126557821): abl interactor 2 [K05751]
  HSPC300 (126563441): chromosome 3 open reading frame 10 [K05752]
  Arpc5 (126565909): actin related protein 2/3 complex, subunit 5 [K05754]
  Arpc4 (126559245): actin related protein 2/3 complex, subunit 4 [K05755]
  126559281: actin related protein 2/3 complex, subunit 3 [K05756]
  Arpc1 (126564879): actin related protein 2/3 complex, subunit 1A/1B [K05757]
  Arpc2 (126565113): actin related protein 2/3 complex, subunit 2 [K05758]
  sdt (126556702): MAGUK p55 subfamily member 5 [K06091]
  pen-2 (126565685): presenilin enhancer 2 [K06170]
  Nct (126557240): nicastrin [K06171]
  aph-1 (126565306): gamma-secretase subunit APH-1 [K06172]
  flw (126558424): serine/threonine-protein phosphatase PP1-beta catalytic subunit isoform X1 [K06269; EC 3.1.3.16]
  Pp1-87B (126568356): serine/threonine-protein phosphatase alpha-2 isoform isoform X1 [K06269; EC 3.1.3.16]
  14-3-3epsilon (126558632): 14-3-3 protein epsilon [K06630]
  mats (126559169): MOB kinase activator 1 [K06685]
  126556645: uncharacterized protein LOC126556645 [K06704; EC 3.4.24.81]
  kuz (126563987): disintegrin and metalloproteinase domain-containing protein 10 [K06704; EC 3.4.24.81]
  126559642: cadherin 23 [K06813]
  IKKbeta (126560544): inhibitor of nuclear factor kappa-B kinase subunit beta [K07209; EC 2.7.11.10]
  Ras85D (126559155): GTPase KRas [K07827]
  Ras64B (126559109): Ras-related protein R-Ras2 [K07830]
  wts (126556741): serine/threonine-protein kinase Warts [K08791; EC 2.7.11.1]
  126559135: casein kinase I-like [K08957; EC 2.7.11.1]
  scalloped (126562303): transcriptional enhancer factor [K09448]
  Myo31DF (126563989): unconventional myosin ID [K10356]
  14-3-3zeta (126562862): 14-3-3 protein beta/theta/zeta [K16197]
  Cad99C (126556643): protocadherin-15 [K16500]
  kug (126567713): protocadherin Fat 1/3 [K16506]
  ds (126563715): protocadherin-16/23 [K16507]
  ft (126563709): protocadherin Fat 4 [K16669]
  jub (126557004): LIM domain-containing protein [K16682]
  Mer (126557497): merlin [K16684]
  kibra (126567232): protein KIBRA [K16685]
  126557378: scaffold protein salvador [K16686]
  yki (126562016): transcriptional coactivator YAP1 [K16687]
  Arp2 (126558287): actin-related protein 2 [K17260]
  Arp3 (126562346): actin-related protein 3 [K18584]
  Sur-8 (126557479): leucine-rich repeat protein SHOC2 [K19613]
  126557242: harmonin [K21877]
  Sans (126562069): Usher syndrome type-1G protein [K21878]
  p120ctn (126567853): catenin delta-2 [K23491]
  Cib2 (126565456): calcium and integrin-binding protein 2 [K23837]
  126565617: transmembrane inner ear expressed protein [K23907]
